Roseitalea-porphyridii (paromita98/RECONSTRUCTION-OF-GENOME-SCALE-METABOLIC-MODEL): norspermidine biosynthesis
Organism: Roseitalea porphyridii
3 reactions and 2 genes.

reaction | equation | compartment | EC | gene rule | PMID
rxn00337_c0: ATP:L-aspartate 4-phosphotransferase | ATP + L-Aspartate ⇌ ADP + 4-Phospho-L-aspartate | cytosol | 2.7.2.4 | NZ_CP036532_1_3218676_3219923 | -
rxn01643_c0: L-Aspartate-4-semialdehyde:NADP+ oxidoreductase (phosphorylating) | Phosphate + NADP + L-Aspartate4-semialdehyde ⇌ H+ + NADPH + 4-Phospho-L-aspartate | cytosol | 1.2.1.11 | NZ_CP036532_1_144510_145508 | -
rxn04786_c0: L-2,4-diaminobutyrate:2-oxoglutarate 4-aminotransferase | L-Glutamate + L-Aspartate4-semialdehyde ⇌ 2-Oxoglutarate + L-2,4-Diaminobutyrate | cytosol | 2.6.1.76 | - | -